Pathway: Autophagy - other - Dictyostelium discoideum (cellular slime mold)
KEGG pathway ddi04136
Organism: Dictyostelium discoideum (cellular slime mold) (Eukaryotes > Protists > Amoebozoa > Dictyostelia)
Genes are placed on KEGG's reference pathway by orthology. The organism may not use every step.
Class: Cellular Processes > Transport and catabolism

Autophagy is a degradative pathway for the removal of cytoplasmic materials in eukaryotic cells, and is characterized by the formation of a double-membrane structure called the autophagosome, either in a housekeeping capacity or during stress and senescence. The process of autophagy could be divided into several stages: induction, vesicle nucleation, elongation and closure, and fusion and digestion. Most essential autophagic machineries are conserved throughout eukaryotes (see map04140 for animals and map04138 for fungi). This map is for other eukaryotes including plants and protists, where autophagy related genes (ATGs) play similar roles in the life cycle. However, autophagy has been relatively less studied in lower eukaryotes.

[Interactions and regulation (reference wiring, genes placed by orthology)]
  raptor binds tor.
  tor binds lst8.
  The complex of raptor + tor + lst8 inhibits the complex of atg1 + DDB_G0285767 [ATG11] + DDB_G0288287 [ATG101] by phosphorylation.
  The complex of raptor + tor + lst8 activates DDB_G0279647 [IGBP1].
  DDB_G0279647 [IGBP1] activates pho2A.
  pho2A inhibits the complex of atg1 + DDB_G0285767 [ATG11] + DDB_G0288287 [ATG101] by dephosphorylation.
  DDB_G0285767 [ATG11] binds DDB_G0288287 [ATG101].
  pikE activates 1-Phosphatidyl-D-myo-inositol by phosphorylation.
  atg10 activates atg12.
  atg5 binds atg12.
  tipD binds the complex of atg12 + atg5.
  The complex of tipD + atg12 + atg5 indirectly activates atg8/DDB_G0290491 [GABARAP].
  The complex of tipD + atg12 + atg5 activates atg3.
  atg3 activates atg8/DDB_G0290491 [GABARAP].
  atg4-1/atg4-2/DDB_G0283753 [ATG4] activates atg8/DDB_G0290491 [GABARAP].
  atg4-1/atg4-2/DDB_G0283753 [ATG4] inhibits the complex of atg8/DDB_G0290491 [GABARAP] + Phosphatidylethanolamine.
  atg7 activates atg12 and atg8/DDB_G0290491 [GABARAP].

[Genes]
  raptor (DDB_G0270398): HEAT repeat-containing protein [K07204]
  tor (DDB_G0281569): FRAP subfamily protein kinase [K07203; EC 2.7.11.1]
  lst8 (DDB_G0292592): WD40 repeat-containing protein [K08266]
  atg1 (DDB_G0292390): ULK family protein kinase [K08269; EC 2.7.11.1]
  DDB_G0288287: DUF1649 family protein [K19730]
  DDB_G0285767: hypothetical protein [K08330]
  DDB_G0279647: hypothetical protein [K17606]
  pho2A (DDB_G0290263): protein phosphatase 2A catalytic subunit [K04382; EC 3.1.3.16]
  atg9 (DDB_G0285323): autophagy protein 9 [K17907]
  DDB_G0277419: hypothetical protein [K17906]
  atg18 (DDB_G0285375): WD repeat domain phosphoinositide-interacting family protein [K17908]
  atg6B (DDB_G0288021): autophagy protein Apg6 family protein [K08334]
  pikE (DDB_G0289601): phosphatidylinositol 3-kinase [K00914; EC 2.7.1.137]
  vps15 (DDB_G0282627): VPS15 family protein kinase [K08333; EC 2.7.11.1]
  atg12 (DDB_G0282929): autophagy protein 12 [K08336]
  atg5 (DDB_G0289881): autophagy protein 5 [K08339]
  tipD (DDB_G0275323): autophagy protein 16 [K17890]
  atg7 (DDB_G0271096): E1-like enzyme family protein [K08337]
  atg10 (DDB_G0268840): autophagy protein 10 [K17888]
  atg3 (DDB_G0277319): autophagy protein 3 [K08343]
  atg8 (DDB_G0286191): autophagy protein 8 [K08341]
  DDB_G0290491: MAP1-LC3 domain-containing protein [K08341]
  DDB_G0283753: hypothetical protein [K08342; EC 3.4.22.-]
  atg4-1 (DDB_G0273443): autophagy protein 4 [K08342; EC 3.4.22.-]
  atg4-2 (DDB_G0273553): autophagy protein 4 [K08342; EC 3.4.22.-]
